Lipid metabolism > galactolipid and sulfolipid biosynthesis > plastidial UDP-glucose pyrophosphorylase
Beta vulgaris, MapMan bin assignment (PLAZA 5.0)

Identifier: 5.3.5
Parent bin: Lipid metabolism > galactolipid and sulfolipid biosynthesis

Genes assigned to this bin (1):
- EL10Ac2g04871
